Pathway: Polycomb repressive complex - Colletotrichum higginsianum
KEGG pathway chig03083
Organism: Colletotrichum higginsianum (Eukaryotes > Fungi > Ascomycetes > Sordariomycetes)
Genes are placed on KEGG's reference pathway by orthology. The organism may not use every step.
Only part of this genome's gene assignments is listed here.
Class: Genetic Information Processing > Chromosome

Genes:
  CH63R_02440: E3 ubiquitin ligase complex SCF subunit scon-3 [K03094]
  CH63R_05508: Histone deacetylase [K06067; EC 3.5.1.98]
  CH63R_12192: Ubiquitin conjugating enzyme [K06689; EC 2.3.2.23]
  CH63R_04533: WD repeat domain-containing protein [K11462]
  CH63R_04326: Ubiquitin carboxyl-terminal hydrolase [K11838; EC 3.4.19.12]
